Organism: Lotus japonicus
Source: MapMan bin assignment (PLAZA 5.0)

Genes assigned to this bin (4):
Lj6g0015309, Lj6g0021629, Lj6g0027789, LjContig00049g0007619

MapMan bin: Clade-specific metabolism > Brassicaceae > glucosinolate biosynthesis > benzenic and indolic core structure > glutathione S-transferase
Identifier: 30.1.1.6.4
Parent bin: Clade-specific metabolism > Brassicaceae > glucosinolate biosynthesis > benzenic and indolic core structure
